Organism: Bos taurus

Inferred computationally, by protein orthology, from the curated human pathway; names of forms and residue numbers follow that pathway's proteins.

Steps in order:

(1) MRN complex binds RBBP8
RBBP8 homotetramer + DNA DSBs:MRN → DNA DSB:MRN:RBBP8
Takes place in: nucleoplasm
Where:
  RBBP8 homotetramer = complex of 4 RBBP8
  DNA DSBs:MRN = complex of MRN, DNA double-strand break ends
  MRN = complex of MRE11, NBN, RAD50
  DNA DSB:MRN:RBBP8 = complex of RBBP8 homotetramer, DNA DSBs:MRN
PMID: 20647759, 16012167, 19357644
Follows, from another pathway: MRN complex binds DNA double strand breaks; SIRT6 deacetylates RBBP8
Leads to: step 2

(2) MRN and RBBP8 resect DNA DSBs in MMEJ
H2O + DNA DSB:MRN:RBBP8 → dNTP + Microhomologous 3'-ssDNA overhangs-DSB:MRN:RBBP8
Takes place in: nucleoplasm
Enzyme or catalyst: DNA DSB:MRN:RBBP8, DNA endonuclease activity
Where:
  dNTP = 2'-deoxyribonucleoside triphosphate
  Microhomologous 3'-ssDNA overhangs-DSB:MRN:RBBP8 = complex of RBBP8 homotetramer, Microhomologous 3'-ssDNA overhangs-DSB:MRN
  Microhomologous 3'-ssDNA overhangs-DSB:MRN = complex of MRN, microhomologous 3'-ssDNA overhangs-DSB
PMID: 20647759, 19357644
Leads to: step 3

(3) PARP1 or PARP2, FEN1 and POLQ are recruited to MMEJ site
FEN1 + PARP1,PARP2 dimers + Microhomologous 3'-ssDNA overhangs-DSB:MRN:RBBP8 + POLQ homodimer → Annealed microhomologous 3'-ssDNA overhangs-DSB:MRN:RBBP8:PARP1,PARP2:FEN1:POLQ
Takes place in: nucleoplasm
Where:
  PARP1,PARP2 dimers = complex of 2 PARP1,PARP2
  PARP1,PARP2 = any of PARP1, PARP2
  POLQ homodimer = complex of 2 POLQ
  Annealed microhomologous 3'-ssDNA overhangs-DSB:MRN:RBBP8:PARP1,PARP2:FEN1:POLQ = complex of FEN1, PARP1,PARP2 dimers, Annealed microhomologous 3'-ssDNA overhangs-DSB:MRN:RBBP8, POLQ homodimer
  Annealed microhomologous 3'-ssDNA overhangs-DSB:MRN:RBBP8 = complex of RBBP8 homotetramer, Annealed microhomologous 3'-ssDNA overhangs-DSB:MRN
  Annealed microhomologous 3'-ssDNA overhangs-DSB:MRN = complex of Annealed microhomologous 3'-ssDNA overhangs-DSB, MRN
PMID: 25642963, 15135726, 25789972, 16012167, 11440997, 25642960, 20483915, 25643323, 11340072
Leads to: step 4

(4) POLQ extends annealed 3'-ssDNA overhangs in MMEJ
dNTP + Annealed microhomologous 3'-ssDNA overhangs-DSB:MRN:RBBP8:PARP1,PARP2:FEN1:POLQ → PPi + Extended microhomologous 3'-ssDNA overhangs-flap-DSB:MRN:RBBP8:PARP1,PARP2:FEN1:POLQ
Takes place in: nucleoplasm
Enzyme or catalyst: Annealed microhomologous 3'-ssDNA overhangs-DSB:MRN:RBBP8:PARP1,PARP2:FEN1:POLQ, DNA-directed DNA polymerase activity (active unit: POLQ homodimer) (EC 2.7.7.7)
Inhibitors (-): BRCA2 | RAD52 heptamer
Where:
  Extended microhomologous 3'-ssDNA overhangs-flap-DSB:MRN:RBBP8:PARP1,PARP2:FEN1:POLQ = complex of FEN1, PARP1,PARP2 dimers, Extended microhomologous 3'-ssDNA overhangs-flap-DSB:MRN:RBBP8, POLQ homodimer
  Extended microhomologous 3'-ssDNA overhangs-flap-DSB:MRN:RBBP8 = complex of RBBP8 homotetramer, Extended microhomologous 3'-ssDNA overhangs-flap-DSB:MRN
  Extended microhomologous 3'-ssDNA overhangs-flap-DSB:MRN = complex of Extended microhomologous 3'-ssDNA overhans-flap-DSB, MRN
  RAD52 heptamer = complex of 7 RAD52
PMID: 25642963, 25642960, 34616022, 25643323, 29133916
Leads to: step 5

(5) PARP1,PARP2 dimers bound to MMEJ sites autoPARylate
NAD + Extended microhomologous 3'-ssDNA overhangs-flap-DSB:MRN:RBBP8:PARP1,PARP2:FEN1:POLQ → PAR-PARP1,PAR-PARP2 dimers + Extended microhomologous 3'-ssDNA overhangs-flap-DSB:MRN:RBBP8:FEN1 + POLQ homodimer + NAM
Takes place in: nucleoplasm
Enzyme or catalyst: Extended microhomologous 3'-ssDNA overhangs-flap-DSB:MRN:RBBP8:PARP1,PARP2:FEN1:POLQ, NAD+ poly-ADP-ribosyltransferase activity (active unit: PARP1,PARP2 dimers) (EC 2.4.2.30)
Where:
  PAR-PARP1,PAR-PARP2 dimers = complex of 2 PAR-PARP1,PAR-PARP2
  PAR-PARP1,PAR-PARP2 = any of PAR-PARP1, PAR-PARP2
  PAR-PARP1: with L-glutamyl-5-poly(ADP-ribose)
  PAR-PARP2: with L-glutamyl-5-poly(ADP-ribose)
  Extended microhomologous 3'-ssDNA overhangs-flap-DSB:MRN:RBBP8:FEN1 = complex of FEN1, Extended microhomologous 3'-ssDNA overhangs-flap-DSB:MRN:RBBP8
  NAM = nicotinamide
PMID: 25642963, 8003475, 11440997, 20483915
Leads to: step 6

(6) FEN1 cleaves displaced ssDNA flaps during MMEJ
H2O + Extended microhomologous 3'-ssDNA overhangs-flap-DSB:MRN:RBBP8:FEN1 → FEN1 + Extended microhomologous 3'-ssDNA overhangs-DSB:MRN:RBBP8 + 2 Flap
Takes place in: nucleoplasm
Enzyme or catalyst: Extended microhomologous 3'-ssDNA overhangs-flap-DSB:MRN:RBBP8:FEN1, 5'-flap endonuclease activity (active unit: FEN1)
Where:
  Extended microhomologous 3'-ssDNA overhangs-DSB:MRN:RBBP8 = complex of RBBP8 homotetramer, Extended microhomologous 3'-ssDNA overhangs-DSB:MRN
  Extended microhomologous 3'-ssDNA overhangs-DSB:MRN = complex of MRN, Extended microhomologous 3'-ssDNA overhangs-DSB
PMID: 25789972, 16012167, 9214649, 25643323, 15561706
Leads to: step 7

(7) MRN recruits LIG3:XRCC1 to MMEJ sites
Extended microhomologous 3'-ssDNA overhangs-DSB:MRN:RBBP8 + LIG3:XRCC1 → Extended microhomologous 3'-ssDNA overhangs-DSB:MRN:RBBP8:LIG3:XRCC1
Takes place in: nucleoplasm
Where:
  LIG3:XRCC1 = complex of LIG3, XRCC1
  Extended microhomologous 3'-ssDNA overhangs-DSB:MRN:RBBP8:LIG3:XRCC1 = complex of Extended microhomologous 3'-ssDNA overhangs-DSB:MRN:RBBP8, LIG3:XRCC1
PMID: 21816818
Leads to: step 8

(8) LIG3 ligates remaining SSBs in MMEJ
Extended microhomologous 3'-ssDNA overhangs-DSB:MRN:RBBP8:LIG3:XRCC1 → RBBP8 homotetramer + LIG3:XRCC1 + MRN + dsDNA with base substitutions and inter-MMEJ deletion
Takes place in: nucleoplasm
Enzyme or catalyst: Extended microhomologous 3'-ssDNA overhangs-DSB:MRN:RBBP8:LIG3:XRCC1, DNA ligase activity (active unit: LIG3) (EC 6.5.1)
PMID: 25789972, 25201414, 21816818

Members (12): BRCA2, FEN1, LIG3, MRE11, NBN, PARP1, PARP2, POLQ, RAD50, RAD52, RBBP8, XRCC1

Pathway: HDR through MMEJ (alt-NHEJ)
Reactome R-BTA-5685939

Part of: Homology Directed Repair

PMID: 25642963, 25789972, 16012167, 19357644, 25201414, 25642960, 20483915, 21816818, 25643323